1,4-dihydroxy-2-naphthoate biosynthesis in Gracilibacillus kekensis

Class: Quinol/quinone metabolism. Proteins placed by automatic annotation (unreviewed entries).

Sub-pathway: 1,4-dihydroxy-2-naphthoate from chorismate
Step 1 of 7: isochorismate synthase (EC 5.4.4.2). Genes: menF (SAMN05216179_1267, A0A1M7ML85)
  chorismate = isochorismate [RHEA:18985]
Step 2 of 7: 2-succinyl-5-enolpyruvyl-6-hydroxy-3-cyclohexene-1-carboxylic-acid synthase (EC 2.2.1.9). Genes: menD (SAMN05216179_1266, A0A1M7ML69)
  isochorismate + 2-oxoglutarate + H(+) = 5-enolpyruvoyl-6-hydroxy-2-succinyl-cyclohex-3-ene-1-carboxylate + CO2 [RHEA:25593]
Step 3 of 7: 2-succinyl-6-hydroxy-2,4-cyclohexadiene-1-carboxylate synthase (EC 4.2.99.20). Genes: menH (SAMN05216179_1265, A0A1M7ML20)
  5-enolpyruvoyl-6-hydroxy-2-succinyl-cyclohex-3-ene-1-carboxylate = (1R,6R)-6-hydroxy-2-succinyl-cyclohexa-2,4-diene-1-carboxylate + pyruvate [RHEA:25597]
Step 4 of 7: o-succinylbenzoate synthase (EC 4.2.1.113). Genes: menC (SAMN05216179_0672, A0A1M7KE87)
  (1R,6R)-6-hydroxy-2-succinyl-cyclohexa-2,4-diene-1-carboxylate = 2-succinylbenzoate + H2O [RHEA:10196]
Step 5 of 7: o-succinylbenzoate--CoA ligase (EC 6.2.1.26). Genes: menE (SAMN05216179_1263, A0A1M7MKV7)
  2-succinylbenzoate + ATP + CoA = 2-succinylbenzoyl-CoA + AMP + diphosphate [RHEA:17009]
Step 6 of 7: 1,4-dihydroxy-2-naphthoyl-CoA synthase (EC 4.1.3.36). Genes: menB (SAMN05216179_1264, A0A1M7ML60)
  2-succinylbenzoyl-CoA + H(+) = 1,4-dihydroxy-2-naphthoyl-CoA + H2O [RHEA:26562]
